# Solute transport > carrier-mediated transport > plastidial iron permease (PIC1)

Organism: Acer truncatum
Source: MapMan bin assignment (PLAZA 5.0)

Genes assigned to this bin (1):
- Atru.chr5.2587

Identifier: 24.2.24
Parent bin: Solute transport > carrier-mediated transport
